Organism: Danio rerio

Ligands in cell-cell communication lists:
1. adgrb1a: listed by ConnectomeDB2025; inferred from the human pair; PMID 30477585
2. mag: listed by ConnectomeDB2025; inferred from the human pair; PMID 12160746, 15673660
3. omgb: listed by ConnectomeDB2025; inferred from the human pair; PMID 12068310, 12839991
4. rtn2a: listed by ConnectomeDB2025; inferred from the human pair; PMID 17189258
5. rtn3: listed by ConnectomeDB2025; inferred from the human pair; PMID 17189258
6. rtn4a: listed by ConnectomeDB2025; inferred from the human pair; PMID 11201742, 15694322

Receptor: rtn4r